# Mycolic acid biosynthesis - Petrocella atlantisensis
KEGG pathway cbar00074
Organism: Petrocella atlantisensis (Prokaryotes > Bacteria > Clostridia > Petrocella)
Projected from a reference pathway through KEGG orthologs, so not all of it need apply to this organism.
Class: Metabolism > Lipid metabolism

[Reactions]
  Malonyl-CoA + Acyl-carrier protein => Malonyl-[acyl-carrier protein]. Malonyl-CoA + Acyl-carrier protein <=> CoA + Malonyl-[acyl-carrier protein] (R01626, EC 2.3.1.39). Catalysed by [acyl-carrier-protein] S-malonyltransferase: fabD (PATL70BA_1887).
  Apo-[acyl-carrier protein] => Acyl-carrier protein. CoA + Apo-[acyl-carrier protein] <=> Adenosine 3',5'-bisphosphate + Acyl-carrier protein (R01625, EC 2.7.8.7). Catalysed by holo-[acyl-carrier protein] synthase: acpS (PATL70BA_3288).
